Organism: Verminephrobacter eiseniae EF01-2, genome GCF_000015565.1 (Betaproteobacteria); 2 of 2 orthologous groups of one pathway present.

- AceA, Isocitrate lyase (COG2224; EC 4.1.3.1): VEIS_RS15010 (WP_011810816.1, 443 aa)
  D-threo-isocitrate = glyoxylate + succinate
- AceB, Malate synthase (COG2225; EC 2.3.3.9): VEIS_RS07965 (WP_011809400.1, 742 aa)
  glyoxylate + acetyl-CoA + H2O = (S)-malate + CoA + H(+)

Pathway or system: TCA cycle, glyoxylate bypass.
